A KEGG organism pathway
Organism: Desulfosporosinus orientis (Prokaryotes > Bacteria > Clostridia > Desulfosporosinus)
Derived from the reference map by orthology, which does not show that the pathway is active here.

## Reaction sequence 1
Step 1: CO2 => CO. CO + H2O + 2 Oxidized ferredoxin <=> CO2 + 2 Reduced ferredoxin + 2 H+ (R07157, EC 1.2.7.4). Catalysed by anaerobic carbon-monoxide dehydrogenase iron sulfur subunit: Desor_5081, Desor_0106, Desor_3510; anaerobic carbon-monoxide dehydrogenase catalytic subunit: Desor_0421, Desor_4181, Desor_4446, Desor_3274.
Step 2: From the substrate of step 1: CO2 => Formate. Formate + NADP+ <=> CO2 + NADPH + H+ (R00134, EC 1.17.1.10). Catalysed by formate dehydrogenase (NADP+) alpha subunit: Desor_4477, Desor_0661.
Step 3: Formate + Tetrahydrofolate => 10-Formyltetrahydrofolate. Tetrahydrofolate + Formate + ATP <=> ADP + Orthophosphate + 10-Formyltetrahydrofolate (R00943, EC 6.3.4.3). Catalysed by formate--tetrahydrofolate ligase: Desor_0074, Desor_2695.
Step 4: 10-Formyltetrahydrofolate => 5,10-Methenyltetrahydrofolate. 5,10-Methenyltetrahydrofolate + H2O <=> 10-Formyltetrahydrofolate + H+ (R01655, EC 3.5.4.9). Catalysed by methylenetetrahydrofolate dehydrogenase (NADP+) / methenyltetrahydrofolate cyclohydrolase: Desor_1040; methenyltetrahydrofolate cyclohydrolase: Desor_5014, Desor_1041.
Step 5: 5,10-Methenyltetrahydrofolate => 5,10-Methylenetetrahydrofolate. 5,10-Methylenetetrahydrofolate + NADP+ <=> 5,10-Methenyltetrahydrofolate + NADPH (R01220, EC 1.5.1.5). Catalysed by methylenetetrahydrofolate dehydrogenase (NADP+) / methenyltetrahydrofolate cyclohydrolase: Desor_1040.
Step 6: 5,10-Methylenetetrahydrofolate => 5-Methyltetrahydrofolate. 5-Methyltetrahydrofolate + NAD+ <=> 5,10-Methylenetetrahydrofolate + NADH + H+ (R07168, EC 1.5.1.54). Catalysed by methylenetetrahydrofolate reductase (NADH): Desor_1653, Desor_4436.
Step 7: CO + 5-Methyltetrahydrofolate => Tetrahydrofolate + Acetyl-CoA. 5-Methyltetrahydrofolate + Co(I) corrinoid protein + H+ <=> Methyl-Co(III) corrinoid protein + Tetrahydrofolate (R02289, EC 2.1.1.258, 2.1.1.378, 2.1.1.385). Catalysed by 5-methyltetrahydrofolate corrinoid/iron sulfur protein methyltransferase: Desor_2613, Desor_2943, Desor_2716, Desor_2734, Desor_3268, Desor_1650, Desor_2083, Desor_2369, Desor_4258, Desor_5170, Desor_1138, Desor_1147, Desor_2799, Desor_4150, Desor_4397; [methyl-Co(III) glycine betaine-specific corrinoid protein]---tetrahydrofolate methyltransferase: Desor_0411; [methyl-Co(III) methoxylated-aromatic-compound-specific corrinoid protein]---tetrahydrofolate methyltransferase: Desor_3940. Then: Acetyl-CoA + Co(I) corrinoid protein + H+ <=> CO + Methyl-Co(III) corrinoid protein + CoA (R08433, EC 2.3.1.169). Catalysed by acetyl-CoA synthase: Desor_3273. Alternatively: Tetrahydrofolate + Acetyl-CoA <=> 5-Methyltetrahydrofolate + CoA + CO (R10243, EC 2.1.1.258, 2.3.1.169). Catalysed by acetyl-CoA decarbonylase/synthase, CODH/ACS complex subunit delta: Desor_3269; acetyl-CoA decarbonylase/synthase, CODH/ACS complex subunit gamma: Desor_3272; acetyl-CoA synthase: Desor_3273; 5-methyltetrahydrofolate corrinoid/iron sulfur protein methyltransferase: Desor_2613, Desor_2943, Desor_2716, Desor_2734, Desor_3268, Desor_1650, Desor_2083, Desor_2369, Desor_4258, Desor_5170, Desor_1138, Desor_1147, Desor_2799, Desor_4150, Desor_4397.

## Reaction sequence 2
Step 1: Acetyl-CoA <=> Acetyl phosphate. Acetyl-CoA + Orthophosphate <=> CoA + Acetyl phosphate (R00230, EC 2.3.1.8). Catalysed by putative phosphotransacetylase: Desor_4790.
Step 2: Acetyl phosphate <=> Acetate. ATP + Acetate <=> ADP + Acetyl phosphate (R00315, EC 2.7.2.1). Catalysed by acetate kinase: Desor_4710.

## Reaction sequence 3 (genes listed for only part of it)
Step 1: Acetyl-CoA => Pyruvate. 2 Reduced ferredoxin + Acetyl-CoA + CO2 + 2 H+ <=> 2 Oxidized ferredoxin + Pyruvate + CoA (R01196, EC 1.2.7.1, 1.2.7.11). Catalysed by pyruvate ferredoxin oxidoreductase alpha subunit: Desor_4591; pyruvate ferredoxin oxidoreductase beta subunit: Desor_4590; pyruvate ferredoxin oxidoreductase delta subunit: Desor_4592; pyruvate ferredoxin oxidoreductase gamma subunit: Desor_4589; 2-oxoglutarate/2-oxoacid ferredoxin oxidoreductase subunit alpha: Desor_1056, Desor_1873, Desor_4062; 2-oxoglutarate/2-oxoacid ferredoxin oxidoreductase subunit beta: Desor_1057, Desor_1874, Desor_4061; pyruvate-ferredoxin/flavodoxin oxidoreductase: Desor_0023, Desor_4087. Alternatively: Pyruvate + CoA + Oxidized flavodoxin <=> Acetyl-CoA + CO2 + Reduced flavodoxin (R10866, EC 1.2.8.1). Catalysed by pyruvate-ferredoxin/flavodoxin oxidoreductase: Desor_0023, Desor_4087.
Step 2: Pyruvate => Phosphoenolpyruvate. ATP + Pyruvate + H2O <=> AMP + Phosphoenolpyruvate + Orthophosphate (R00199, EC 2.7.9.2). Catalysed by pyruvate, water dikinase: Desor_2514. Alternatively: ATP + Pyruvate + Orthophosphate <=> AMP + Phosphoenolpyruvate + Diphosphate (R00206, EC 2.7.9.1). Catalysed by pyruvate, orthophosphate dikinase: Desor_4985.
Step 3: Phosphoenolpyruvate => Oxaloacetate. Reaction R00345. No gene is listed for this step.
  Alternative to steps 2-3: Pyruvate => Oxaloacetate. ATP + Pyruvate + HCO3- <=> ADP + Orthophosphate + Oxaloacetate (R00344, EC 6.4.1.1). Catalysed by pyruvate carboxylase: Desor_1423.
Step 4: Oxaloacetate => (S)-Malate. Reaction R00342. No gene is listed for this step.
Step 5: (S)-Malate <=> Fumarate. (S)-Malate <=> Fumarate + H2O (R01082, EC 4.2.1.2). Catalysed by fumarate hydratase subunit alpha: Desor_5263; fumarate hydratase subunit beta: Desor_5262.
Step 6: Fumarate <=> Succinate. Quinone + Succinate <=> Hydroquinone + Fumarate (R02164, EC 1.3.5.1). Catalysed by succinate dehydrogenase flavoprotein subunit: Desor_1676, Desor_1691; succinate dehydrogenase iron-sulfur subunit: Desor_1677, Desor_1692; succinate dehydrogenase cytochrome b subunit: Desor_1675, Desor_1690.
Step 7: Succinate => Succinyl-CoA. ATP + Succinate + CoA <=> ADP + Orthophosphate + Succinyl-CoA (R00405, EC 6.2.1.5). Catalysed by succinyl-CoA synthetase alpha subunit: Desor_0193, Desor_0831, Desor_1680; succinyl-CoA synthetase beta subunit: Desor_0191, Desor_0830, Desor_1679.
Step 8: Succinyl-CoA => 2-Oxoglutarate. 2 Reduced ferredoxin + Succinyl-CoA + CO2 + 2 H+ <=> 2 Oxidized ferredoxin + 2-Oxoglutarate + CoA (R01197, EC 1.2.7.11, 1.2.7.3). Catalysed by 2-oxoglutarate/2-oxoacid ferredoxin oxidoreductase subunit alpha: Desor_1056, Desor_1873, Desor_4062; 2-oxoglutarate/2-oxoacid ferredoxin oxidoreductase subunit beta: Desor_1057, Desor_1874, Desor_4061; 2-oxoglutarate ferredoxin oxidoreductase subunit delta: Desor_1119, Desor_1055, Desor_1872, Desor_4063; 2-oxoglutarate ferredoxin oxidoreductase subunit gamma: Desor_1058, Desor_1875, Desor_4060.
Step 9: 2-Oxoglutarate => Isocitrate. Isocitrate + NADP+ <=> 2-Oxoglutarate + CO2 + NADPH + H+ (R00267, EC 1.1.1.42). Catalysed by isocitrate dehydrogenase: Desor_1485.
Step 10: Isocitrate => cis-Aconitate. Isocitrate <=> cis-Aconitate + H2O (R01900, EC 4.2.1.3). Catalysed by aconitate hydratase: Desor_3634.
Step 11: cis-Aconitate => Citrate. Citrate <=> cis-Aconitate + H2O (R01325, EC 4.2.1.3). Catalysed by aconitate hydratase: Desor_3634.
Step 12: Citrate => (3S)-Citryl-CoA. Reaction R01322. No gene is listed for this step.
Step 13: (3S)-Citryl-CoA => Oxaloacetate + Acetyl-CoA. Reaction R00354. No gene is listed for this step.

## Reaction sequence 4 (genes listed for only part of it)
Step 1: Acetyl-CoA => Pyruvate. Reaction R01196 (Desor_4591, Desor_4590, Desor_4592, Desor_4589, Desor_1056, Desor_1873, Desor_4062, Desor_1057, Desor_1874, Desor_4061, Desor_0023, Desor_4087), as in step 1 of reaction sequence 3.
Step 2: Pyruvate => Phosphoenolpyruvate. Reaction R00199 (Desor_2514), as in step 2 of reaction sequence 3.
Step 3: Phosphoenolpyruvate => Oxaloacetate. Reaction R00345. No gene is listed for this step.
Step 4: Oxaloacetate => (S)-Malate. Reaction R00342. No gene is listed for this step.
Step 5: (S)-Malate <=> Fumarate. Reaction R01082 (Desor_5263, Desor_5262), as in step 5 of reaction sequence 3.
Step 6: Fumarate <=> Succinate. Reaction R02164 (Desor_1676, Desor_1691, Desor_1677, Desor_1692, Desor_1675, Desor_1690), as in step 6 of reaction sequence 3.
Step 7: Succinate => Succinyl-CoA. Reaction R00405 (Desor_0193, Desor_0831, Desor_1680, Desor_0191, Desor_0830, Desor_1679), as in step 7 of reaction sequence 3.
Step 8: Succinyl-CoA => Succinate semialdehyde. Reaction R09280. No gene is listed for this step.
Step 9: Succinate semialdehyde => 4-Hydroxybutanoic acid. Reaction R09281. No gene is listed for this step.
Step 10: 4-Hydroxybutanoic acid => 4-Hydroxybutyryl-CoA. Reaction R09279. No gene is listed for this step.
Step 11: 4-Hydroxybutyryl-CoA => Crotonoyl-CoA. 4-Hydroxybutyryl-CoA <=> Crotonoyl-CoA + H2O (R10782, EC 4.2.1.120). Catalysed by 4-hydroxybutyryl-CoA dehydratase / vinylacetyl-CoA-Delta-isomerase: Desor_0848, Desor_0856, Desor_0867, Desor_2541, Desor_3713.
Step 12: Crotonoyl-CoA => (S)-3-Hydroxybutanoyl-CoA. Reaction R03026. No gene is listed for this step.
Step 13: (S)-3-Hydroxybutanoyl-CoA => Acetoacetyl-CoA. Reaction R01975. No gene is listed for this step.
Step 14: Acetoacetyl-CoA => Acetyl-CoA. 2 Acetyl-CoA <=> CoA + Acetoacetyl-CoA (R00238, EC 2.3.1.9). Catalysed by acetyl-CoA C-acetyltransferase: Desor_2994, Desor_1182, Desor_1208, Desor_0836, Desor_0845, Desor_0857, Desor_1225, Desor_2528, Desor_2533, Desor_2981, Desor_2962, Desor_2975, Desor_2976, Desor_3047, Desor_2355, Desor_2568, Desor_4105, Desor_3913, Desor_3065.

## Further reactions
  Acetyl-CoA => Malonyl-CoA. ATP + Acetyl-CoA + HCO3- <=> ADP + Orthophosphate + Malonyl-CoA (R00742, EC 6.4.1.2). Catalysed by acetyl-CoA carboxylase, biotin carboxylase subunit: Desor_1033, Desor_1412, Desor_3036, Desor_4198; acetyl-CoA carboxylase carboxyl transferase subunit alpha: Desor_3621; acetyl-CoA carboxylase carboxyl transferase subunit beta: Desor_3622; acetyl-CoA carboxylase biotin carboxyl carrier protein: Desor_1194, Desor_1196, Desor_1411.
  (S)-Methylmalonyl-CoA => (R)-Methylmalonyl-CoA. (R)-Methylmalonyl-CoA <=> (S)-Methylmalonyl-CoA (R02765, EC 5.1.99.1). Catalysed by methylmalonyl-CoA/ethylmalonyl-CoA epimerase: Desor_3034.
  (R)-Methylmalonyl-CoA <=> Succinyl-CoA (R00833, EC 5.4.99.2). Catalysed by methylmalonyl-CoA mutase, N-terminal domain: Desor_1534, Desor_3032, Desor_4214; methylmalonyl-CoA mutase, C-terminal domain: Desor_1535, Desor_3033, Desor_4213.
  Acetate => Acetyl-CoA. ATP + Acetate + CoA <=> AMP + Diphosphate + Acetyl-CoA (R00235, EC 6.2.1.1). Catalysed by acetyl-CoA synthetase: Desor_4056, Desor_4452.

Name of this pathway: Carbon fixation pathways in prokaryotes - Desulfosporosinus orientis
KEGG pathway dor00720
Class: Metabolism > Energy metabolism

Carbon fixation is an important pathway for autotrophs living in various environments. Plants and cyanobacteria fix CO2 as organic compounds using solar energy mainly by the reductive pentose phosphate cycle (also called Calvin cycle, Calvin-Benson cycle, or Calvin-Benson-Bassham cycle). There are, at least, five additional carbon fixation pathways known to exist in autotrophic bacteria and archaea, which differ in reducing compounds, energy source, and oxygen sensitivity of enzymes. (i) The reductive citric acid cycle (Arnon-Buchanan cycle) is found in microaerophiles and anaerobes, such as green sulfur bacteria. In one complete turn of this cycle, four molecules of CO2 are fixed by the enzymes that are sensitive to oxygen, resulting in the production of one molecule of oxaloacetate, which is itself an intermediate of the cycle. (ii) The reductive acetyl-CoA pathway (Wood-Ljungdahl pathway) is found in strictly anaerobic bacteria and archaea (Proteobacteria, Planctomycetes, Spirochaetes, and Euryarchaeota), some of which are methane-forming. A bifunctional enzyme, carbon monoxide dehydrogenase/acetyl-CoA synthase, catalyzes the reactions from CO2 to CO and from CO2 to a methyl group, and then to generate acetyl-CoA. (iii) The 3-hydroxypropionate bicycle is found in some green non-sulphur bacteria of the family Chloroflexaceae. In one complete turn of this bicycle, three molecules of bicarbonate are converted into one molecule of pyruvate. In addition, this bicycle provides the secondary benefit of useful intermediates for biosynthesis: acetyl-CoA, glyoxylate, and succinyl-CoA. (iv) The hydroxypropionate-hydroxybutyrate cycle is found in aerobic Crenarchaeota, Acidianus, Metallosphaera, and Sulfolobales. Some of the intermediates and the carboxylation reactions are the same as in the 3-hydroxypropionate bicycle. One complete turn of this cycle generates two molecules of acetyl-CoA, one of which is reutilized in the the cycle and the other is removed for cell material biosynthesis. (v) The dicarboxylate-hydroxybutyrate cycle was named after its intermediates: succinate (a kind of dicarboxylate) and hydroxybutyrate. This cycle has been found only in Ignicoccus hospitals, a strictly anaerobic hyperthermophilic archaea. Recent genome study suggests that this cycle may exist in Desulfurococcales (to which Ignicoccus belongs) and Thermoproteales (a taxon close to the origin of archaea). The first half of the cycle, from acetyl-CoA to succinate-CoA, corresponds to the reductive citric acid cycle and the latter half of the cycle, from succinate-CoA to two molecules of acetyl-CoA, corresponds to the hydroxypropionate-hydroxybutyrate cycle.

## Modules complete in this genome
  Reductive acetyl-CoA pathway (Wood-Ljungdahl pathway) (M00377)
  Phosphate acetyltransferase-acetate kinase pathway, acetyl-CoA => acetate (M00579)
